Protein biosynthesis > organelle machinery > mitochondrial ribosome > large ribosomal subunit proteome > component mtRPL17
Triticum dicoccoides, MapMan bin assignment (PLAZA 5.0)

Identifier: 17.7.1.1.16
Parent bin: Protein biosynthesis > organelle machinery > mitochondrial ribosome > large ribosomal subunit proteome

Genes assigned to this bin (3):
- TRIDC1AG042640
- TRIDC3AG051400
- TRIDC3BG057970
